superpathway of cytosolic glycolysis (plants), pyruvate dehydrogenase and TCA cycle

Organism: Ricinus communis
Source: CastorbeanCyc enzyme list, placed on PMN pathways by enzyme name (computationally predicted pathway/genome database)

Identifier: PWY-5464
Pathway class: Generation of Precursor Metabolites and Energy
Sub-pathways: TCA cycle II (plants and fungi); glycolysis IV (plant cytosol); pyruvate decarboxylation to acetyl CoA
Linked pathways: β-D-fructofuranose 6-phosphate -> sucrose degradation III (sucrose invertase)
Expected taxonomic range: Viridiplantae
Evidence in the reference record: author statement, experimental
References: PMID 16798850

Summary (from the reference record of this pathway):
The glycolysis pathway represented here is also known as the 'Embden-Meyerhof-Parnas pathway'. First identified in yeast cells and mammalian tissue, it is now also seen as the 'central' metabolic pathway in plants, and can be found, if at least in part, in all organisms. Glycolysis has evolved as a catabolic anaerobic pathway that fulfills two essential functions: i) it oxidizes hexoses to generate ATP, reductants and pyruvate, and ii) it is an amphibolic pathway (pathway that involves both catabolism and anabolism) because it can reversibly produce hexoses from various low-molecular weight molecules. The ultimate purpose of the pathway is to convert carbon in its reduced form in storage carbohydrates (e.g. glycogen, starch and simpler carbohydrates such as sucrose, D-glucose and D-galactose). In plants, glycolysis is the predominant pathway fueling respiration (see TCA cycle) because, unlike animal mitochondria, plant mitochondria rarely respire fatty acids. In plants, this pathway occurs in two different subcellular locations: the cytosol and plastids, which are the sites of sucrose degradation III and starch degradation II, respectively. Whereas the plastidic glycolysis pathway (see glycolysis I) is identical to the conventional microbial glycolysis, the cytosolic pathway (i.e. this pathway) is slightly modified. These pathways can interact with one another though the action of highly selective transporters present in the inner plastid envelope. In chloroplasts in the dark, as well as in plastids of non-photosynthetic tissues, the primary function of glycolysis I is the degradation of starch to generate carbon skeletons, reductants and ATP for anabolic pathways such as that of fatty acid biosynthesis initiation I via acetyl-CoA biosynthesis (from pyruvate). In the cytosol, the same products are generated from the degradation of sucrose. The pathway starts with β-D-glucose-6-phosphate, which is made available from a variety of sources (in the plant plastids, it results from starch degradation II). The first committed step of glycolysis is the reversible conversion of β-D-glucose-6-phosphate into D-fructose-6-phosphate by an hexose phosphate isomerase, which changes the pyranose configuration of glucose into the furanose configuration of fructose. The second step is catalyzed by a phosphofructokinase in the presence of ATP; this step is irreversible (in the cytosol of plants, see sucrose degradation III, an alternative enzyme uses diphosphate instead of ATP). The third step is catalyzed by an aldolase which cleaves fructose-1,6-bisphosphate into interconvertable (they are keto-enol tautomers) two three-carbon fragments: D-glyceraldehyde-3-phosphate and dihydroxyacetone phosphate. The interconversion of these tautomers is facilitated by a triose phosphate isomerase. The following reaction, which adds one phosphate residue to D-glyceraldehyde-3-phosphate to form 1,3-bisphospho-D-glycerate, is freely reversible and requires NAD+ and phosphate. The next step releases one molecule of ATP during the conversion of 1,3-bisphospho-D-glycerate into 3-phospho-D-glycerate by a Mg2+-dependent glyceraldehyde-3-phosphate kinase. The next step requires little energy change and leads to the reversible transfer of a phosphate group from the 3- to the 2-hydroxyl group of glycerate, leading to the formation of 2-phospho-D-glycerate. The removal of a molecule of water by an enolase in the presence of Mg2+ converts 2-phospho-D-glycerate into phosphoenolpyruvate. The final step of glycolysis involves the ketolization of phosphoenolpyruvate to pyruvate by a pyruvate kinase, leading to the release of a molecule of ATP. In the cytosol, there are two alternative reactions to the plastidic pathway: EC 2.7.1.90 and EC 1.2.1.9. The former represents an alternative to EC 2.7.1.11; this reaction utilizes diphosphate rather than ATP to convert D-fructose-6-phosphate to fructose-1,6-bisphosphate. The plant cytosol lacks soluble inorganic alkaline pyrophosphatases (PPiases) and, consequently, contains higher concentrations of diphosphate (up to 0.3 mM ). It has been proposed that the utilization of pyrophosphate rather than that of ATP in glycolysis is favored under nutritional Pi deprivation or oxygen deficiency [PMID 15012287]. The latter reaction, EC 1.2.1.9, provides a bypass between D-glyceraldehyde-3-phosphate and 3-phospho-D-glycerate, which allows for their conversion without phosphorylation by a non-phosphorylating glyceraldehyde 3-P dehydrogenase [PMID 15012287, 16927206]. This reaction produces NADPH but not ATP. The overall process, which requires the initial investment of one molecule of ATP to produce fructose-1,6-bisphosphate, yields four molecules of ATP and two molecules of NADH for every molecule of hexose fed to the system. The fate of the final product of glycolysis, pyruvate, depends on the state of the oxygen supply and can be consumed, for example, by the TCA cycle via the formation acetyl-CoA in aerobic conditions, or degraded to ethanol or lactate under anaerobic conditions (see sucrose degradation to ethanol and lactate (anaerobic)).

Reactions in order:
[glycolysis IV (plant cytosol)]
1. ATP + β-D-fructofuranose 6-phosphate => H+ + ADP + β-D-fructofuranose 1,6-bisphosphate (EC 2.7.1.11; 6PFRUCTPHOS-RXN)
   enzyme: 6-phosphofructokinase, encoded by 27749.T000018, 29912.T000077, 51720.T000001, 30146.T000066, 30147.T000599, 29794.T000073, 29836.T000015
2. β-D-fructofuranose 6-phosphate + diphosphate => H+ + phosphate + β-D-fructofuranose 1,6-bisphosphate (EC 2.7.1.90; 2.7.1.90-RXN)
   enzyme: diphosphate:fructose-6-phosphate 1-phosphotransferase, encoded by 30170.T000219, 29842.T000024
3. β-D-fructofuranose 1,6-bisphosphate <=> glycerone phosphate + D-glyceraldehyde 3-phosphate (EC 4.1.2.13; F16ALDOLASE-RXN)
   enzyme: fructose-bisphosphate aldolase, encoded by 28623.T000004, 29988.T000004, 29092.T000019, 30131.T000279, 29660.T000032, 30154.T000033
   follows step 1
4. glycerone phosphate <=> D-glyceraldehyde 3-phosphate (EC 5.3.1.1; TRIOSEPISOMERIZATION-RXN)
   enzyme: triose-phosphate isomerase, encoded by 29711.T000005, 32915.T000001, 27383.T000001
5. D-glyceraldehyde 3-phosphate + phosphate + NAD+ <=> H+ + 3-phospho-D-glyceroyl phosphate + NADH (EC 1.2.1.12; GAPOXNPHOSPHN-RXN)
   enzyme: glyceraldehyde-3-phosphate dehydrogenase, encoded by 47543.T000001, 30131.T000082, 30147.T000054, 30147.T000058, 30169.T000047, 30170.T000208, 30190.T000222, 37452.T000001
   follows step 3
6. 3-phospho-D-glyceroyl phosphate + ADP <=> 3-phospho-D-glycerate + ATP (EC 2.7.2.3; PHOSGLYPHOS-RXN)
   enzyme: phosphoglycerate kinase, encoded by 29950.T000001, 30078.T000097, 30169.T000073, 30169.T000074
7. D-glyceraldehyde 3-phosphate + NADP+ + H2O => 2 H+ + 3-phospho-D-glycerate + NADPH (EC 1.2.1.9; 1.2.1.9-RXN)
   enzyme: NADP-dependent glyceraldehyde-3-phosphate dehydrogenase, encoded by 47209.T000001, 59086.T000002, 30070.T000001, 30070.T000002, 29215.T000001, 30110.T000019, 29737.T000005, 29760.T000003, 29848.T000105, 37289.T000001, 27519.T000001, 27519.T000002, 27519.T000004, 27519.T000005, 27519.T000006, 27519.T000010, 27519.T000011, 27519.T000012
   follows step 4
8. 3-phospho-D-glycerate <=> 2-phospho-D-glycerate (EC 5.4.2.12; 3PGAREARR-RXN)
   enzyme: 2,3-bisphosphoglycerate-independent phosphoglycerate mutase, encoded by 30073.T000006, 30167.T000008
   follows step 6
9. 2-phospho-D-glycerate <=> phosphoenolpyruvate + H2O (EC 4.2.1.11; 2PGADEHYDRAT-RXN)
   enzyme: enolase, encoded by 29092.T000006, 30146.T000195, 30147.T000451, 30174.T000436, 29751.T000022
10. H+ + phosphoenolpyruvate + ADP => pyruvate + ATP (EC 2.7.1.40; PEPDEPHOS-RXN)
   enzyme: pyruvate kinase, encoded by 28448.T000006, 29950.T000045, 28842.T000022, 30099.T000066, 30099.T000067, 30131.T000450, 30169.T000294, 30169.T000335, 29815.T000015, 29827.T000036, 29844.T000041, 27428.T000001
[pyruvate decarboxylation to acetyl CoA]
11. coenzyme A + a [pyruvate dehydrogenase E2 protein] N6-S-acetyldihydrolipoyl-L-lysine => acetyl-CoA + a [pyruvate dehydrogenase E2 protein] N6-dihydrolipoyl-L-lysine (EC 2.3.1.12; RXN0-1133)
   enzyme: lipoate acetyltransferase, encoded by 55024.T000001, 30061.T000001, 28883.T000007, 29706.T000056, 29728.T000044, 31488.T000002, 32234.T000002, 32909.T000002
   follows step 13
12. a [pyruvate dehydrogenase E2 protein] N6-dihydrolipoyl-L-lysine + NAD+ => a [pyruvate dehydrogenase E2 protein] N6-lipoyl-L-lysine + NADH + H+ (EC 1.8.1.4; RXN0-1132)
   enzyme: dihydrolipoamide dehydrogenase, encoded by 53084.T000001, 33409.T000001, 29889.T000038, 29889.T000124
   enzyme: lipoate acetyltransferase N6-(dihydrolipoyl)lysine:NAD+ oxidoreductase, encoded by 31488.T000002
13. pyruvate + a [pyruvate dehydrogenase E2 protein] N6-lipoyl-L-lysine + H+ => a [pyruvate dehydrogenase E2 protein] N6-S-acetyldihydrolipoyl-L-lysine + CO2 (EC 1.2.4.1; RXN0-1134)
   enzyme: pyruvate:[dihydrolipoyllysine-residue acetyltransferase]-lipoyllysine 2-oxidoreductase, encoded by 30076.T000009, 29363.T000001, 30128.T000497, 29693.T000029, 29736.T000093, 32234.T000001, 32234.T000002
   enzyme: pyruvate dehydrogenase, encoded by 31488.T000002
[TCA cycle II (plants and fungi)]
14. fumarate + H2O <=> (S)-malate (EC 4.2.1.2; FUMHYDR-RXN)
   enzyme: fumarase C, encoded by 29986.T000080, 27558.T000001
   follows step 22
15. (S)-malate + NAD+ <=> oxaloacetate + NADH + H+ (EC 1.1.1.37; MALATE-DEH-RXN)
   enzyme: malate dehydrogenase, encoded by 29912.T000173, 28633.T000002, 28830.T000014, 28872.T000008, 30099.T000003, 29200.T000001, 29200.T000002, 30138.T000243, 30146.T000087, 30150.T000004, 30174.T000198, 29794.T000105, 30828.T000001, 33210.T000003, 35212.T000002, 29900.T000052
16. acetyl-CoA + H2O + oxaloacetate => citrate + coenzyme A + H+ (EC 2.3.3.3, 2.3.3.16, 2.3.3.1; CITSYN-RXN)
   enzyme: citrate synthase, encoded by 29176.T000001, 30226.T000050
17. citrate <=> cis-aconitate + H2O (EC 4.2.1.3; ACONITATEDEHYDR-RXN)
   enzyme: aconitase, encoded by 27777.T000013, 29629.T000012, 29629.T000013, 29600.T000017, 29784.T000008, 27625.T000003
18. cis-aconitate + H2O <=> D-threo-isocitrate (EC 4.2.1.3; ACONITATEHYDR-RXN)
   enzyme: aconitase, encoded by 27777.T000013, 29629.T000012, 29629.T000013, 29600.T000017, 29784.T000008, 27625.T000003
19. NAD+ + D-threo-isocitrate => 2-oxoglutarate + NADH + CO2 (EC 1.1.1.286, 1.1.1.41; ISOCITRATE-DEHYDROGENASE-NAD+-RXN)
   enzyme: isocitrate dehydrogenase, encoded by 27914.T000023, 29933.T000035, 28554.T000001, 30078.T000111, 29628.T000002, 31478.T000001, 29880.T000004
20. 2-oxoglutarate + coenzyme A + NAD+ => succinyl-CoA + CO2 + NADH (EC 1.2.1.105; 2OXOGLUTARATEDEH-RXN)
   no enzyme is linked to this step in the database
21. succinyl-CoA + ADP + phosphate <=> succinate + coenzyme A + ATP (EC 6.2.1.5; SUCCCOASYN-RXN)
   enzyme: succinyl-CoA synthetase, encoded by 28492.T000003, 30189.T000043, 30189.T000044
22. an electron-transfer quinone + succinate [in] <=> an electron-transfer quinol + fumarate [in] (EC 1.3.5.1; RXN-14971; location: inner membrane (sensu Gram-negative Bacteria))
   enzyme: succinate dehydrogenase, encoded by 28745.T000002, 29633.T000024, 30147.T000272, 29651.T000011, 30170.T000318, 29854.T000031

Genes (127): 27749.T000018, 29912.T000077, 51720.T000001, 30146.T000066, 30147.T000599, 29794.T000073, 29836.T000015, 30170.T000219, 29842.T000024, 28623.T000004, 29988.T000004, 29092.T000019, 30131.T000279, 29660.T000032, 30154.T000033, 29711.T000005, 32915.T000001, 27383.T000001, 47543.T000001, 30131.T000082, 30147.T000054, 30147.T000058, 30169.T000047, 30170.T000208, 30190.T000222, 37452.T000001, 29950.T000001, 30078.T000097, 30169.T000073, 30169.T000074, 47209.T000001, 59086.T000002, 30070.T000001, 30070.T000002, 29215.T000001, 30110.T000019, 29737.T000005, 29760.T000003, 29848.T000105, 37289.T000001, 27519.T000001, 27519.T000002, 27519.T000004, 27519.T000005, 27519.T000006, 27519.T000010, 27519.T000011, 27519.T000012, 30073.T000006, 30167.T000008, 29092.T000006, 30146.T000195, 30147.T000451, 30174.T000436, 29751.T000022, 28448.T000006, 29950.T000045, 28842.T000022, 30099.T000066, 30099.T000067, 30131.T000450, 30169.T000294, 30169.T000335, 29815.T000015, 29827.T000036, 29844.T000041, 27428.T000001, 55024.T000001, 30061.T000001, 28883.T000007, 29706.T000056, 29728.T000044, 31488.T000002, 32234.T000002, 32909.T000002, 53084.T000001, 33409.T000001, 29889.T000038, 29889.T000124, 30076.T000009, 29363.T000001, 30128.T000497, 29693.T000029, 29736.T000093, 32234.T000001, 29986.T000080, 27558.T000001, 29912.T000173, 28633.T000002, 28830.T000014, 28872.T000008, 30099.T000003, 29200.T000001, 29200.T000002, 30138.T000243, 30146.T000087, 30150.T000004, 30174.T000198, 29794.T000105, 30828.T000001, 33210.T000003, 35212.T000002, 29900.T000052, 29176.T000001, 30226.T000050, 27777.T000013, 29629.T000012, 29629.T000013, 29600.T000017, 29784.T000008, 27625.T000003, 27914.T000023, 29933.T000035, 28554.T000001, 30078.T000111, 29628.T000002, 31478.T000001, 29880.T000004, 28492.T000003, 30189.T000043, 30189.T000044, 28745.T000002, 29633.T000024, 30147.T000272, 29651.T000011, 30170.T000318, 29854.T000031
